UDP-N-acetyl-alpha-D-glucosamine biosynthesis in Catharus fuscescens

Class: Nucleotide-sugar biosynthesis. Proteins placed by automatic annotation (unreviewed entries).

Sub-pathway: N-acetyl-alpha-D-glucosamine 1-phosphate from alpha-D-glucosamine 6-phosphate (route I)
Step 1 of 2: glucosamine-phosphate N-acetyltransferase (EC 2.3.1.4). Genes: Gnpnat1 (CATFUS_R05781, A0A7L2DK17)
  D-glucosamine 6-phosphate + acetyl-CoA = N-acetyl-D-glucosamine 6-phosphate + CoA + H(+) [RHEA:10292]
Step 2 of 2: phosphoacetylglucosamine mutase (EC 5.4.2.3). Genes: Pgm3 (CATFUS_R03474, A0A7L2DH50)
  N-acetyl-alpha-D-glucosamine 1-phosphate = N-acetyl-D-glucosamine 6-phosphate [RHEA:23804]

Sub-pathway: alpha-D-glucosamine 6-phosphate from D-fructose 6-phosphate
Step 1 of 1: glutamine--fructose-6-phosphate transaminase (isomerizing) (EC 2.6.1.16). Genes: Gfpt1 (CATFUS_R11241, A0A7L2DCL4), Gfpt2 (CATFUS_R10570, A0A7L2DI33)
  D-fructose 6-phosphate + L-glutamine = D-glucosamine 6-phosphate + L-glutamate [RHEA:13237]
